Protoporphyrin-IX biosynthesis in Allosphingosinicella humi

Class: Porphyrin-containing compound metabolism. Proteins placed by automatic annotation (unreviewed entries).

Sub-pathway: 5-aminolevulinate from glycine
Step 1 of 1: 5-aminolevulinate synthase (EC 2.3.1.37). Genes: hemA (DF286_01820, A0A2U2J085), hemA (DF286_10945, A0A2U2J4Q4)
  succinyl-CoA + glycine + H(+) = 5-aminolevulinate + CO2 + CoA [RHEA:12921]

Sub-pathway: coproporphyrinogen-III from 5-aminolevulinate
Step 1 of 4: porphobilinogen synthase (EC 4.2.1.24). Genes: DF286_12155 (A0A2U2J5C7)
  2 5-aminolevulinate = porphobilinogen + 2 H2O + H(+) [RHEA:24064]
Step 2 of 4: hydroxymethylbilane synthase (EC 2.5.1.61). Genes: hemC (DF286_06045, A0A2U2J2A9)
  4 porphobilinogen + H2O = hydroxymethylbilane + 4 NH4(+) [RHEA:13185]
Step 4 of 4: uroporphyrinogen decarboxylase (EC 4.1.1.37). Genes: hemE (DF286_06205, A0A2U2J2D7)
  uroporphyrinogen III + 4 H(+) = coproporphyrinogen III + 4 CO2 [RHEA:19865]

Sub-pathway: protoporphyrinogen-IX from coproporphyrinogen-III (AdoMet route)
Step 1 of 1: coproporphyrinogen dehydrogenase (EC 1.3.98.3). Genes: hemN (DF286_01645, A0A2U2J050)
  coproporphyrinogen III + 2 S-adenosyl-L-methionine = protoporphyrinogen IX + 2 5'-deoxyadenosine + 2 L-methionine + 2 CO2 [RHEA:15425]

Sub-pathway: protoporphyrin-IX from protoporphyrinogen-IX
Step 1 of 1. Genes: DF286_06200 (A0A2U2J2I7)
  protoporphyrinogen IX + 3 A = protoporphyrin IX + 3 AH2 [RHEA:62000]
